Organism: Cystobacter ferrugineus. Proteins placed by automatic annotation (unreviewed entries).

Sub-pathway: UDP from UMP (UMPK route)
Step 1 of 1: UMP kinase (EC 2.7.4.22). Genes: pyrH (BON30_08530, A0A1L9BFG5)
  UMP + ATP = UDP + ADP [RHEA:24400]

Sub-pathway: CTP from UDP
Step 2 of 2: CTP synthase (glutamine hydrolyzing) (EC 6.3.4.2). Genes: pyrG (BON30_27810, A0A1L9B4F5)
  UTP + L-glutamine + ATP + H2O = CTP + L-glutamate + ADP + phosphate + 2 H(+) [RHEA:26426]
  UTP + NH4(+) + ATP = CTP + ADP + phosphate + 2 H(+) [RHEA:16597]
  L-glutamine + H2O = L-glutamate + NH4(+) [RHEA:15889]

Pathway: CTP biosynthesis via de novo pathway (pyrimidine metabolism) in Cystobacter ferrugineus.
